Pathway: isoprenaline pharmacodynamics pathway
Species: Chlorocebus sabaeus
Database: Rat Genome Database Pathway Ontology annotations
Description: The pathway of isoprenaline-target interaction and of the biochemical or physiological responses to drug. The drug is a non-selective beta adrenergic agonist used for the treatment of heart block and slow heart rate.  Genetic variations can cause differences in the response of the organism to the drug.
Identifier: PW:0002503
Parent terms: is a isoprenaline drug pathway
Evidence codes: ISO sequence orthology

Genes annotated directly: ISO from SMPDB (59):
ATP1A1, PLN, ATP1B3, CACNA1H, PRKAR1A, KCNJ2, TPM2, ATP1B2, TNNT1, SNTB2, TNNI1, ADRB1, KCNA5, KCNIP2, CALM1, PRKACA, CACNA1C, CACNA1G, KCNH2, TNNC2, ATP2A2, TNNI3, KCNJ11, KCNJ5, SLC8A1,
PLCB1, ATP1A4, KCNJ4, ABCC9, ATP1A3, ATP1A2, KCNJ8, KCNQ1, KCNE1, MYLK, HCN4, TNNT2, CHRM2, TNNI2, KCNJ3, KCNK1, SCN5A, CACNB1, ABCC8, AGTR1, ATP1B1, ATP1B4, DLG1, FXYD2, TNNT3,
SNTA1, SNTB1, TPM1, ITPR1, KCND3, CACNA2D2, KCNE2, TNNC1, RYR2
